Glutathione metabolism in Aminobacter aganoensis

Class: Sulfur metabolism. Proteins placed by automatic annotation (unreviewed entries).

Member: glutathione gamma-glutamate hydrolase (EC 3.4.19.13); gamma-glutamyltransferase (EC 2.3.2.2). Genes: GGR00_005061 (A0A7X0KNJ7)
  glutathione + H2O = L-cysteinylglycine + L-glutamate [RHEA:28807]
  an S-substituted glutathione + H2O = an S-substituted L-cysteinylglycine + L-glutamate [RHEA:59468]
  an N-terminal (5-L-glutamyl)-[peptide] + an alpha-amino acid = 5-L-glutamyl amino acid + an N-terminal L-alpha-aminoacyl-[peptide] [RHEA:23904]
